Phosphoinositide 3-kinase (PI3K) family
Danio rerio pathway, WikiPathways WP5472
This pathway was inferred from Homo sapiens pathway WP5472.gpml (WP5472_r20261122115213) with a 100.0% conversion rate.

Lists of genes of four classes of PI3K genes.


Also drawn, without a connecting line: pik3ca; pik3c2a; pik3cb; pik3c2b; pik3cg; pik3c2g; pik3cd; pik3r1; pik3r2; pik3r3b; pik3r4; pik3r5; pik3r6b

Gene products (13): pik3ca, pik3cb, pik3cg, pik3cd, pik3r1, pik3r2, pik3r3b, pik3r4, pik3r5, pik3r6b, pik3c2a, pik3c2b, pik3c2g

Diagram labels: Class 1 catalytic; Class 2; Class 3; Class 1 regulatory
References:
- Leevers SJ et al. (1999) Signalling through phosphoinositide 3-kinases: the lipids take centre stage. Curr Opin Cell Biol. PMID 10209156